# Leuconostoc gelidum JB7

Carbohydrate-active enzymes of this genome, by CAZy family (locus or protein name [GenBank protein]).
Taxonomy ID: 1229756
Lineage: cellular organisms; Bacteria; Bacillati; Bacillota; Bacilli; Lactobacillales; Lactobacillaceae; Leuconostoc; Leuconostoc gelidum group; Leuconostoc gelidum
Glycoside Hydrolases (GH) in 27 proteins; GlycosylTransferases (GT) in 27 proteins; Carbohydrate Esterases (CE) in 1 proteins; Carbohydrate-Binding Modules (CBM) in 6 proteins

GH1 (3): C269_08805 [AFS41195.1]; C269_02950 [AFS40033.1]; C269_00670 [AFS39581.1]
GH2 (1): C269_02770 (LacZ) [AFS39997.1]
GH13 (5): C269_05690 [AFS40575.1]; C269_05760 [AFS40589.1]; C269_05700 [AFS40577.1]; C269_03190 [AFS40081.1]; C269_08640 [AFS41162.1]
GH25 (1): C269_01795 [AFS39806.1]
GH31 (1): C269_08865 [AFS41207.1]
GH32 (2): C269_00415 [AFS39530.1]; C269_03775 [AFS40198.1]
GH36 (1): C269_07595 [AFS40956.1]
GH43 (1): C269_05095 [AFS40458.1]
GH43+CBM91 (1): C269_00810 [AFS39609.1]
GH65 (2): C269_05715 [AFS40580.1]; C269_01545 [AFS39756.1]
GH68 (1): C269_00985 [AFS39644.1]
GH70 (2): C269_03355 [AFS40114.1]; C269_04895 [AFS40420.1]
GH73 (2): C269_07705 [AFS40978.1]; C269_06645 [AFS40766.1]
GH127 (1): C269_08855 [AFS41205.1]
GT2 (9): C269_05305 [AFS40498.1]; C269_02635 [AFS39970.1]; C269_03695 [AFS40182.1]; C269_03420 [AFS40127.1]; C269_02000 [AFS39845.1]; C269_02005 [AFS39846.1]; C269_02625 [AFS39968.1]; C269_03685 [AFS40180.1]; C269_03405 [AFS40124.1]
GT4 (6): C269_02680 [AFS39979.1]; C269_03380 [AFS40119.1]; C269_08380 [AFS41110.1]; C269_07120 [AFS40861.1]; C269_07115 [AFS40860.1]; C269_08920 [AFS41218.1]
GT8 (2): C269_02695 (fragment) [AFS39982.1]; C269_02685 [AFS39980.1]
GT28 (1): C269_06320 [AFS40701.1]
GT51 (2): C269_04260 [AFS40295.1]; C269_06045 [AFS40646.1]
GT111 (1): C269_03670 [AFS40177.1]
GT113 (2): C269_02675 [AFS39978.1]; C269_07295 [AFS40896.1]
GT119 (2): C269_06580 [AFS40753.1]; C269_01625 [AFS39772.1]
GT122 (1): C269_03400 [AFS40123.1]
GTnc (1): C269_03395 [AFS40122.1]
CE9 (1): C269_02320 [AFS39907.1]
CBM34+GH13 (1): C269_05755 [AFS40588.1]
CBM50+CBM50 (2): C269_07875 [AFS41012.1]; C269_07885 [AFS41014.1]
CBM50+CBM50+CBM50+CBM50+CBM50+CBM50+GH73 (1): C269_05190 [AFS40475.1]
CBM50+GHnc (1): C269_08415 [AFS41117.1]